Galactose metabolism in Pyrobaculum aerophilum str. IM2

Class: Carbohydrate metabolism. Proteins placed by automatic annotation (unreviewed entries).

Other members. Genes: PAE1184 (Q8ZXN7)
